Lysosome - Aliivibrio fischeri MJ11
KEGG pathway vfm04142
Organism: Aliivibrio fischeri MJ11 (Prokaryotes > Bacteria > other Gammaproteobacteria > Aliivibrio)
Derived from the reference map by orthology, which does not show that the pathway is active here.
Class: Cellular Processes > Transport and catabolism

Lysosomes are membrane-delimited organelles in animal cells serving as the cell's main digestive compartment to which all sorts of macromolecules are delivered for degradation. They contain more than 40 hydrolases in an acidic environment (pH of about 5). After synthesis in the ER, lysosomal enzymes are decorated with mannose-6-phosphate residues, which are recognized by mannose-6-phosphate receptors in the trans-Golgi network. They are packaged into clathrin-coated vesicles and are transported to late endosomes. Substances for digestion are acquired by the lysosomes via a series of processes including endocytosis, phagocytosis, and autophagy.

Genes:
* VFMJ11_2254: beta-hexosaminidase [K12373; EC 3.2.1.52]
* VFMJ11_A1128: chitobiase [K12373; EC 3.2.1.52]
* VFMJ11_A0129: beta-mannosidase [K01192; EC 3.2.1.25]
